Organism: Intestinirhabdus alba. Proteins placed by automatic annotation (unreviewed entries).

Sub-pathway: L-valine from pyruvate
Step 1 of 4: acetolactate synthase (EC 2.2.1.6). Genes: ilvI (GJV78_02240, A0A6L6IER2), ilvN (GJV78_02245, A0A6L6IJ45), GJV78_15070 (A0A6L6IMW6), ilvN (GJV78_22375, A0A6L6IRQ4), ilvB (GJV78_22370, A0A6L6ISG8)
  2 pyruvate + H(+) = (2S)-2-acetolactate + CO2 [RHEA:25249]
Step 2 of 4: ketol-acid reductoisomerase (NADP(+)) (EC 1.1.1.86); ketol-acid reductoisomerase [NAD(P)(+)] (EC 1.1.1.383). Genes: ilvC (GJV78_15105, A0A6L6IL00)
  (2R)-2,3-dihydroxy-3-methylbutanoate + NADP(+) = (2S)-2-acetolactate + NADPH + H(+) [RHEA:22068]
  (2R,3R)-2,3-dihydroxy-3-methylpentanoate + NADP(+) = (S)-2-ethyl-2-hydroxy-3-oxobutanoate + NADPH + H(+) [RHEA:13493]
Step 3 of 4: dihydroxy-acid dehydratase (EC 4.2.1.9). Genes: ilvD (GJV78_15085, A0A6L6IPE4)
  (2R)-2,3-dihydroxy-3-methylbutanoate = 3-methyl-2-oxobutanoate + H2O [RHEA:24809]
  (2R,3R)-2,3-dihydroxy-3-methylpentanoate = (S)-3-methyl-2-oxopentanoate + H2O [RHEA:27694]
Step 4 of 4: branched-chain-amino-acid transaminase (EC 2.6.1.42). Genes: ilvE (GJV78_15080, A0A6L6INS1)
  L-isoleucine + 2-oxoglutarate = (S)-3-methyl-2-oxopentanoate + L-glutamate [RHEA:24801]
  L-leucine + 2-oxoglutarate = 4-methyl-2-oxopentanoate + L-glutamate [RHEA:18321]
  L-valine + 2-oxoglutarate = 3-methyl-2-oxobutanoate + L-glutamate [RHEA:24813]

Pathway: L-valine biosynthesis (amino-acid biosynthesis) in Intestinirhabdus alba.
